Organism: Streptomyces jeddahensis. Proteins placed by automatic annotation (unreviewed entries).

Sub-pathway: ppGpp from GTP
Step 1 of 2: GTP diphosphokinase (EC 2.7.6.5). Genes: relA_2 (STSP_24390, A0A177HVF4)
  GTP + ATP = guanosine 3'-diphosphate 5'-triphosphate + AMP [RHEA:22088]

Pathway: ppGpp biosynthesis (purine metabolism) in Streptomyces jeddahensis.
